Organism: Brassica napus
Source: MapMan bin assignment (PLAZA 5.0)

Genes assigned to this bin (21):
A01p06840, A09p09350, A04p18790, C09p10920, A03p62370, C07p24200, C07p58630, C04p54090, A09p10610, A08p18610, A03p45310, C07p08830, A07p16480, C03p87970, C07p60000, A09p56260, C08p39210, C09p12590, A03p60750, C01p07610, C03p56160

MapMan bin: RNA biosynthesis > RNA polymerase II-dependent transcription > transcription co-activation > SAGA complex > SPT recruitment module > component ADA1
Identifier: 15.3.4.3.3.2
Parent bin: RNA biosynthesis > RNA polymerase II-dependent transcription > transcription co-activation > SAGA complex > SPT recruitment module
